# Cellular respiration > oxidative phosphorylation > cytochrome c oxidase complex > plant-specific components > component Cox-X2

Organism: Glycine max
Source: MapMan bin assignment (MapMan store resource 533)

Genes assigned to this bin (4):
LOC100305508, LOC100306564, LOC100791001, LOC100801600

Identifier: 2.4.5.2.2
Parent bin: Cellular respiration > oxidative phosphorylation > cytochrome c oxidase complex > plant-specific components
